A KEGG organism pathway
Organism: Nocardioides panacis (Prokaryotes > Bacteria > Actinomycetota > Nocardioides)
Projected from a reference pathway through KEGG orthologs, so not all of it need apply to this organism.

[Reaction sequence 1]
Step 1: Acetyl-CoA <=> Acetyl phosphate. Acetyl-CoA + Orthophosphate <=> CoA + Acetyl phosphate (R00230, EC 2.3.1.8). Catalysed by phosphate acetyltransferase: pta (KRR39_05645).
Step 2: Acetyl phosphate <=> Acetate. ATP + Acetate <=> ADP + Acetyl phosphate (R00315, EC 2.7.2.1). Catalysed by acetate kinase: KRR39_05640.

[Reaction sequence 2 (genes listed for only part of it)]
Step 1: Acetyl-CoA => Pyruvate. 2 Reduced ferredoxin + Acetyl-CoA + CO2 + 2 H+ <=> 2 Oxidized ferredoxin + Pyruvate + CoA (R01196, EC 1.2.7.11). Catalysed by 2-oxoglutarate/2-oxoacid ferredoxin oxidoreductase subunit alpha: KRR39_16735; 2-oxoglutarate/2-oxoacid ferredoxin oxidoreductase subunit beta: KRR39_16740.
Step 2: Pyruvate => Phosphoenolpyruvate. ATP + Pyruvate + H2O <=> AMP + Phosphoenolpyruvate + Orthophosphate (R00199, EC 2.7.9.2). Catalysed by pyruvate, water dikinase: ppsA (KRR39_17865). Alternatively: ATP + Pyruvate + Orthophosphate <=> AMP + Phosphoenolpyruvate + Diphosphate (R00206, EC 2.7.9.1). Catalysed by pyruvate, orthophosphate dikinase: ppdK (KRR39_15650).
Step 3: Phosphoenolpyruvate => Oxaloacetate. Reaction R00345. No gene is listed for this step.
Step 4: Oxaloacetate => (S)-Malate. (S)-Malate + NAD+ <=> Oxaloacetate + NADH + H+ (R00342, EC 1.1.1.37). Catalysed by malate dehydrogenase: KRR39_15115.
Step 5: (S)-Malate <=> Fumarate. (S)-Malate <=> Fumarate + H2O (R01082, EC 4.2.1.2). Catalysed by fumarate hydratase, class I: KRR39_00675; fumarate hydratase, class II: KRR39_00665.
Step 6: Fumarate <=> Succinate. Quinone + Succinate <=> Hydroquinone + Fumarate (R02164, EC 1.3.5.1). Catalysed by succinate dehydrogenase flavoprotein subunit: sdhA (KRR39_15035), KRR39_19475; succinate dehydrogenase iron-sulfur subunit: KRR39_15040, KRR39_19470; succinate dehydrogenase cytochrome b subunit: sdhC (KRR39_15025); succinate dehydrogenase membrane anchor subunit: KRR39_15030.
Step 7: Succinate => Succinyl-CoA. ATP + Succinate + CoA <=> ADP + Orthophosphate + Succinyl-CoA (R00405, EC 6.2.1.5). Catalysed by succinyl-CoA synthetase alpha subunit: sucD (KRR39_15165); succinyl-CoA synthetase beta subunit: sucC (KRR39_15170).
Step 8: Succinyl-CoA => 2-Oxoglutarate. 2 Reduced ferredoxin + Succinyl-CoA + CO2 + 2 H+ <=> 2 Oxidized ferredoxin + 2-Oxoglutarate + CoA (R01197, EC 1.2.7.11, 1.2.7.3). Catalysed by 2-oxoglutarate/2-oxoacid ferredoxin oxidoreductase subunit alpha: KRR39_16735; 2-oxoglutarate/2-oxoacid ferredoxin oxidoreductase subunit beta: KRR39_16740.
Step 9: 2-Oxoglutarate => Isocitrate. Isocitrate + NADP+ <=> 2-Oxoglutarate + CO2 + NADPH + H+ (R00267, EC 1.1.1.42). Catalysed by isocitrate dehydrogenase: KRR39_15100.
Step 10: Isocitrate => cis-Aconitate. Isocitrate <=> cis-Aconitate + H2O (R01900, EC 4.2.1.3). Catalysed by aconitate hydratase A / 2-methylisocitrate dehydratase: KRR39_06935.
Step 11: cis-Aconitate => Citrate. Citrate <=> cis-Aconitate + H2O (R01325, EC 4.2.1.3). Catalysed by aconitate hydratase A / 2-methylisocitrate dehydratase: KRR39_06935.
Step 12: Citrate => (3S)-Citryl-CoA. Reaction R01322. No gene is listed for this step.
Step 13: (3S)-Citryl-CoA => Oxaloacetate + Acetyl-CoA. Reaction R00354. No gene is listed for this step.

[Further reactions]
* (S)-Methylmalonyl-CoA => (R)-Methylmalonyl-CoA. (R)-Methylmalonyl-CoA <=> (S)-Methylmalonyl-CoA (R02765, EC 5.1.99.1). Catalysed by methylmalonyl-CoA/ethylmalonyl-CoA epimerase: mce (KRR39_03730).
* (R)-Methylmalonyl-CoA <=> Succinyl-CoA (R00833, EC 5.4.99.2). Catalysed by methylmalonyl-CoA mutase, N-terminal domain: KRR39_15015.
* Acetoacetyl-CoA => Acetyl-CoA. 2 Acetyl-CoA <=> CoA + Acetoacetyl-CoA (R00238, EC 2.3.1.9). Catalysed by acetyl-CoA C-acetyltransferase: KRR39_07075, KRR39_13675, KRR39_20985.
* Formate + Tetrahydrofolate => 10-Formyltetrahydrofolate. Tetrahydrofolate + Formate + ATP <=> ADP + Orthophosphate + 10-Formyltetrahydrofolate (R00943, EC 6.3.4.3). Catalysed by formate--tetrahydrofolate ligase: KRR39_05690.
* 10-Formyltetrahydrofolate => 5,10-Methenyltetrahydrofolate. 5,10-Methenyltetrahydrofolate + H2O <=> 10-Formyltetrahydrofolate + H+ (R01655, EC 3.5.4.9). Catalysed by methylenetetrahydrofolate dehydrogenase (NADP+) / methenyltetrahydrofolate cyclohydrolase: KRR39_15125.
* 5,10-Methenyltetrahydrofolate => 5,10-Methylenetetrahydrofolate. 5,10-Methylenetetrahydrofolate + NADP+ <=> 5,10-Methenyltetrahydrofolate + NADPH (R01220, EC 1.5.1.5). Catalysed by methylenetetrahydrofolate dehydrogenase (NADP+) / methenyltetrahydrofolate cyclohydrolase: KRR39_15125.
* 5,10-Methylenetetrahydrofolate => 5-Methyltetrahydrofolate. 5-Methyltetrahydrofolate + NAD+ <=> 5,10-Methylenetetrahydrofolate + NADH + H+ (R07168, EC 1.5.1.54). Catalysed by methylenetetrahydrofolate reductase (NADH): KRR39_11685, metF (KRR39_11925).
* Acetate => Acetyl-CoA. ATP + Acetate + CoA <=> AMP + Diphosphate + Acetyl-CoA (R00235, EC 6.2.1.1). Catalysed by acetyl-CoA synthetase: acs (KRR39_18695).

This pathway is Carbon fixation pathways in prokaryotes - Nocardioides panacis.
KEGG pathway nps00720
Class: Metabolism > Energy metabolism

[Modules complete in this genome]
* Phosphate acetyltransferase-acetate kinase pathway, acetyl-CoA => acetate (M00579)
